Peptidoglycan biosynthesis in unclassified Sutterella (metagenomic species pangenome msp_1031)
Subsystem of Gut microbiome atlas model msp_1031, a genome-scale metabolic model of unclassified Sutterella (metagenomic species pangenome msp_1031). It holds 8 reactions.
The model file names no subsystems; reactions are grouped by the subsystem or pathway that their identifiers have in BiGG, VMH, KEGG or MetaCyc, so a group may be only a fragment of its pathway.

reaction | equation | compartment | EC | gene rule | PMID
UDP-N-acetylmuramoyl-L-alanyl-D-glutamyl-L-lysine:alanyl-D-alanine | ATP + Ala-Ala + UDP-N-acetylmuramoyl-L-alanyl-D-glutamyl-L-lysine → ADP + Phosphate + H+ + UDP-N-acetylmuramoyl-L-alanyl-D-glutamyl-L-lysyl-D-alanyl-D-alanine | cytosol | 6.3.2.10 | - | -
UDP-N-acetylmuramoyl-L-alanyl-D-glutamyl-L-lysine:alanyl-D-alanine | ATP + Ala-Ala + UDP-N-acetylmuramoyl-L-alanyl-gamma-D-glutamyl-L-lysine → ADP + Phosphate + H+ + UDPMurAc(oyl-L-Ala-D-gamma-Glu-L-Lys-D-Ala-D-Ala) | cytosol | 6.3.2.10 | - | -
UDPMurAc(oyl-L-Ala-D-gamma-Glu-L-Lys-D-Ala-D-Ala):undecaprenyl- | Undecaprenylphosphate + UDPMurAc(oyl-L-Ala-D-gamma-Glu-L-Lys-D-Ala-D-Ala) ⇌ UMP + MurAc(oyl-L-Ala-D-gamma-Glu-L-Lys-D-Ala-D-Ala)-diphospho- undecaprenol | cytosol | 2.7.8.13 | - | -
UDPMurAc(oyl-L-Ala-D-gamma-Glu-L-Lys-D-Ala-D-Ala):undecaprenyl- | Undecaprenylphosphate + UDP-N-acetylmuramoyl-L-alanyl-D-glutamyl-6-carboxy-L-lysyl-D-alanyl- D-alanine ⇌ UMP + Undecaprenyl-diphospho-N-acetylmuramoyl-L-alanyl-D-glutamyl-meso-2-6-diaminopimeloyl-D-alanyl-D-alanine | cytosol | 2.7.8.13 | - | -
UDP-N-acetylglucosamine-N-acetylmuramyl-(pentapeptide)pyrophosphoryl-undecaprenol N-acetylglucosamine transferase | UDP-N-acetylglucosamine + Undecaprenyl-diphospho-N-acetylmuramoyl-L-alanyl-D-glutamyl-meso-2-6-diaminopimeloyl-D-alanyl-D-alanine ⇌ UDP + Undecaprenyl-diphospho-N-acetylmuramoyl--N-acetylglucosamine-L-ala-D-glu-meso-2-6-diaminopimeloyl-D-ala-D-ala | cytosol | 2.4.1.227 | - | -
UDP-N-acetylglucosamine-N-acetylmuramyl-(pentapeptide)pyrophosphoryl-undecaprenol N-acetylglucosamine transferase | UDP-N-acetylglucosamine + MurAc(oyl-L-Ala-D-gamma-Glu-L-Lys-D-Ala-D-Ala)-diphospho- undecaprenol ⇌ UDP + Undecaprenyl-diphospho-N-acetylmuramoyl-(N-acetylglucosamine)-L-alanyl-gamma-D-glutamyl-L-lysyl-D-alanyl-D-alanine | cytosol | 2.4.1.227 | - | -
Undecaprenyl-diphospho-N-acetylmuramoyl-(N-acetylglucosamine)- | ATP + NH3 + Undecaprenyl-diphospho-N-acetylmuramoyl-(N-acetylglucosamine)-L-alanyl-gamma-D-glutamyl-L-lysyl-D-alanyl-D-alanine → ADP + Phosphate + H+ + Undecaprenyl-diphospho-N-acetylmuramoyl-(N-acetylglucosamine)-L-alanyl-D-isoglutaminyl-L-lysyl-D-alanyl-D-alanine | cytosol | 6.3.1.2 | - | -
Undecaprenyl-diphosphate phosphohydrolase | H2O + Bactoprenyl diphosphate → Phosphate + H+ + Undecaprenylphosphate | cytosol | 3.6.1.27 | - | -